Polypeptide chain elongation in Mycobacterium simulans

Class: Protein biosynthesis. Proteins placed by automatic annotation (unreviewed entries).

Other members. Genes: efp (MSIMFB_02265, A0A7Z7IJN9)
